Organism: Homo sapiens

Predicted complexes listed under this subunit:
- [this subunit], LBR [hu.MAP2]
- OSM, [this subunit], LBR [hu.MAP2]
- RNASEH1, [this subunit], LBR [hu.MAP3]
- [this subunit], LBR, RBM23, ZNF579 [hu.MAP]
- [this subunit], LBR, RSPO1, ZNF579 [hu.MAP2]
- RNASEH1, [this subunit], LBR, ZNF638 [hu.MAP3]
- PRKCA, NOS1, ADRA1A, ADRA1B, SRSF3, [this subunit] [Compleat, NetworkBlast]
- [this subunit], LBR, RSPO1, PRPF38B, LSM14B, UBE2O, LUC7L, SIRT3, CILK1 [hu.MAP2]

Subunit: C1QBP